Organism: Tarenaya hassleriana
Source: MapMan bin assignment (PLAZA 5.0)

Genes assigned to this bin (1):
- THA.LOC104819975

MapMan bin: Redox homeostasis > tocopherol biosynthesis > homogentisate phytyltransferase (VTE2/HPT)
Identifier: 10.6.3
Parent bin: Redox homeostasis > tocopherol biosynthesis
